phosphatidylcholine biosynthesis V

Organism: Zea mays HP301
Source: MaizeGDB_E2P2_HP301 E2P2 pathway table (computationally predicted pathway/genome database)

Steps:
1. S-adenosyl-L-methionine + a phosphatidylethanolamine => a phosphatidyl-N-methylethanolamine + S-adenosyl-L-homocysteine + H+ (EC 2.1.1.17; 2.1.1.17-RXN)
   enzyme: phosphatidylethanolamine N-methyltransferase, encoded by Zm00027ab112510, Zm00027ab197750, Zm00027ab336280
2. S-adenosyl-L-methionine + a phosphatidyl-N-methylethanolamine => a phosphatidyl-N-dimethylethanolamine + H+ + S-adenosyl-L-homocysteine (EC 2.1.1.71; 2.1.1.71-RXN)
   enzyme: phosphatidyl-N-methylethanolamine N-methyltransferase, encoded by Zm00027ab187120
3. S-adenosyl-L-methionine + a phosphatidyl-N-dimethylethanolamine => a phosphatidylcholine + S-adenosyl-L-homocysteine + H+ (EC 2.1.1.71; RXN4FS-2)
   enzyme: phosphatidyl-N-methylethanolamine N-methyltransferase, encoded by Zm00027ab187120

Genes (4): Zm00027ab112510, Zm00027ab197750, Zm00027ab336280, Zm00027ab187120

Identifier: PWY-6825
Pathway class: Phosphatidylcholine Biosynthesis
Linked pathways: a phosphatidylethanolamine -> phosphatidylserine and phosphatidylethanolamine biosynthesis I
Evidence in the reference record: computational
